MapMan bin: Photosynthesis > photorespiration > glycine decarboxylase complex > lipoamide-containing component H-protein
Species: Salvia bowleyana
Database: MapMan bin assignment (PLAZA 5.0)
Identifier: 1.3.4.4
Parent bin: Photosynthesis > photorespiration > glycine decarboxylase complex

Genes assigned to this bin (4):
SalBow5G3858 SalBow6G1527 SalBow7G2405 SalBow8G1318
